Organism: Arthrobacter echini. Proteins placed by automatic annotation (unreviewed entries).

Sub-pathway: 4-amino-2-methyl-5-diphosphomethylpyrimidine from 5-amino-1-(5-phospho-D-ribosyl)imidazole
Step 2 of 3: hydroxymethylpyrimidine kinase (EC 2.7.1.49); phosphooxymethylpyrimidine kinase (EC 2.7.4.7). Genes: thiD (FQ377_04080, A0A5D0XV64)
  4-amino-5-hydroxymethyl-2-methylpyrimidine + ATP = 4-amino-2-methyl-5-(phosphooxymethyl)pyrimidine + ADP + H(+) [RHEA:23096]
  4-amino-2-methyl-5-(phosphooxymethyl)pyrimidine + ATP = 4-amino-2-methyl-5-(diphosphooxymethyl)pyrimidine + ADP [RHEA:19893]

Sub-pathway: 4-methyl-5-(2-phosphoethyl)-thiazole from 5-(2-hydroxyethyl)-4-methylthiazole
Step 1 of 1: hydroxyethylthiazole kinase (EC 2.7.1.50). Genes: thiM (FQ377_04070, A0A5D0XV50)
  5-(2-hydroxyethyl)-4-methylthiazole + ATP = 4-methyl-5-(2-phosphooxyethyl)-thiazole + ADP + H(+) [RHEA:24212]

Sub-pathway: thiamine phosphate from 4-amino-2-methyl-5-diphosphomethylpyrimidine and 4-methyl-5-(2-phosphoethyl)-thiazole
Step 1 of 1: thiamine phosphate synthase (EC 2.5.1.3). Genes: thiE (FQ377_04075, A0A5D0XWH5)
  2-[(2R,5Z)-2-carboxy-4-methylthiazol-5(2H)-ylidene]ethyl phosphate + 4-amino-2-methyl-5-(diphosphooxymethyl)pyrimidine + 2 H(+) = thiamine phosphate + CO2 + diphosphate [RHEA:47844]
  2-(2-carboxy-4-methylthiazol-5-yl)ethyl phosphate + 4-amino-2-methyl-5-(diphosphooxymethyl)pyrimidine + 2 H(+) = thiamine phosphate + CO2 + diphosphate [RHEA:47848]
  4-methyl-5-(2-phosphooxyethyl)-thiazole + 4-amino-2-methyl-5-(diphosphooxymethyl)pyrimidine + H(+) = thiamine phosphate + diphosphate [RHEA:22328]

Sub-pathway: thiamine diphosphate from thiamine phosphate
Step 1 of 1: thiamine-phosphate kinase (EC 2.7.4.16). Genes: thiL (E8P82_13380, A0A4S5E123), thiL (FQ377_06175, A0A5D0XU84)
  thiamine phosphate + ATP = thiamine diphosphate + ADP [RHEA:15913]

Not placed at a step:
Member: pyridoxal kinase (EC 2.7.1.35). Genes: thiD (E8P82_10910, A0A4S5E354), FQ377_11055 (A0A5D0XQS0)
  pyridoxal + ATP = pyridoxal 5'-phosphate + ADP + H(+) [RHEA:10224]

Pathway: thiamine diphosphate biosynthesis (cofactor biosynthesis) in Arthrobacter echini.
